# Coenzyme metabolism > tetrahydrofolate metabolism > pterin biosynthesis > dihydroneopterin aldolase

Organism: Ceratophyllum demersum
Source: MapMan bin assignment (PLAZA 5.0)

Genes assigned to this bin (2):
- CDE02G3355
- CDE09G0948

Identifier: 7.5.2.3
Parent bin: Coenzyme metabolism > tetrahydrofolate metabolism > pterin biosynthesis
